# ATP2B4
Organism: Homo sapiens
Evidence: text mining, prediction, high-throughput screens or automatic expansion of pathway diagrams; not curated as such by hand
Identifier: P23634
Protein name: Plasma membrane calcium-transporting ATPase 4

Text-mined or predicted regulation:
Transcription factors without a cited paper, each regulates transcription of ATP2B4: ATF1, ATF7, CEBPD, CREB3, ETV1, FOXK2, GABPA, GATA1, GFI1B, IKZF1, KLF1, KLF4, LYL1, MYNN, NEUROD1, NFKB1, NFKB2, NR5A2, PBX2, PKNOX1, RUNX1, SMAD1, SNAI2, SOX11, TBP, TEAD2, ZBTB11, ZC3H8, ZNF143, ZNF165, ZNF24, ZNF318, ZNF589, ZNF639 [ReMap, DoRothEA confidence D]; CEBPA, CTCF, E2F1, EGR1, FOS, FOXA1, GATA2, MITF, PRDM14, SOX2, SPI1, STAT1, TP53 [PAZAR, DoRothEA confidence D]; ETS1 [ARACNe-GTEx, PAZAR, DoRothEA confidence D]; MEIS2, ZEB2 [ARACNe-GTEx, ReMap, DoRothEA confidence C]; MYB, SOX6 [JASPAR, ReMap, DoRothEA confidence C]; STAT3 [ENCODE-proximal, ReMap, DoRothEA confidence D]; TAL1, TFAP2C [PAZAR, ReMap, DoRothEA confidence B]